# S100A1
Organism: Sus scrofa

Receptors in cell-cell communication lists:
AGER: listed by ConnectomeDB2025; inferred from the human pair; PMID 29444082
TLR4 (Toll-like receptor 4): listed by ConnectomeDB2025; inferred from the human pair; PMID 24833748